# Pantothenate and CoA biosynthesis - Saccharopolyspora erythraea
KEGG pathway sen00770
Organism: Saccharopolyspora erythraea (Prokaryotes > Bacteria > Actinomycetota > Saccharopolyspora)
The steps and any description are KEGG's general ones. This genome's genes are matched to them by orthology.
Class: Metabolism > Metabolism of cofactors and vitamins

## Pantothenate biosynthesis, valine/L-aspartate => pantothenate (module M00119, complete in this genome)
1) L-Valine <=> 3-Methyl-2-oxobutanoic acid. L-Valine + 2-Oxoglutarate <=> 3-Methyl-2-oxobutanoic acid + L-Glutamate (R01214, EC 2.6.1.42). Catalysed by branched-chain amino acid aminotransferase: SACE_1646.
2) 3-Methyl-2-oxobutanoic acid => 2-Dehydropantoate. 5,10-Methylenetetrahydrofolate + 3-Methyl-2-oxobutanoic acid + H2O <=> Tetrahydrofolate + 2-Dehydropantoate (R01226, EC 2.1.2.11). Catalysed by 3-methyl-2-oxobutanoate hydroxymethyltransferase: panB (SACE_1604).
3) 2-Dehydropantoate <=> (R)-Pantoate. (R)-Pantoate + NADP+ <=> 2-Dehydropantoate + NADPH + H+ (R02472, EC 1.1.1.169). Catalysed by 2-dehydropantoate 2-reductase: SACE_1860.
4) New starting compound: L-Aspartate => beta-Alanine. L-Aspartate <=> beta-Alanine + CO2 (R00489, EC 4.1.1.11). Catalysed by aspartate 1-decarboxylase: panD (SACE_0407).
5) (R)-Pantoate + beta-Alanine => Pantothenate. ATP + (R)-Pantoate + beta-Alanine <=> AMP + Diphosphate + Pantothenate (R02473, EC 6.3.2.1). Catalysed by pantoate--beta-alanine ligase: panC (SACE_0406).

## Coenzyme A biosynthesis, pantothenate => CoA (module M00120, complete in this genome)
1) Pantothenate => D-4'-Phosphopantothenate. ATP + Pantothenate <=> ADP + D-4'-Phosphopantothenate (R03018, EC 2.7.1.33). Catalysed by type I pantothenate kinase: coaA (SACE_1986); type III pantothenate kinase: SACE_0408.
2) D-4'-Phosphopantothenate => (R)-4'-Phosphopantothenoyl-L-cysteine. CTP + D-4'-Phosphopantothenate + L-Cysteine <=> CMP + Diphosphate + (R)-4'-Phosphopantothenoyl-L-cysteine (R04231, EC 6.3.2.5). Catalysed by phosphopantothenoylcysteine decarboxylase / phosphopantothenate---cysteine ligase: dfp (SACE_2102).
3) (R)-4'-Phosphopantothenoyl-L-cysteine => Pantetheine 4'-phosphate. (R)-4'-Phosphopantothenoyl-L-cysteine <=> Pantetheine 4'-phosphate + CO2 (R03269, EC 4.1.1.36). Catalysed by phosphopantothenoylcysteine decarboxylase / phosphopantothenate---cysteine ligase: dfp.
4) Pantetheine 4'-phosphate <=> Dephospho-CoA. ATP + Pantetheine 4'-phosphate <=> Diphosphate + Dephospho-CoA (R03035, EC 2.7.7.3). Catalysed by pantetheine-phosphate adenylyltransferase: coaD (SACE_6106).
5) Dephospho-CoA => CoA. ATP + Dephospho-CoA <=> ADP + CoA (R00130, EC 2.7.1.24). Catalysed by dephospho-CoA kinase: coaE (SACE_5429).

## Further reactions
* 3-Aminopropanal => beta-Alanine. 3-Aminopropanal + NAD+ + H2O <=> beta-Alanine + NADH + H+ (R00904, EC 1.2.1.3). Catalysed by aldehyde dehydrogenase (NAD+): aldA (SACE_1341), SACE_6565, SACE_2895, SACE_3969, SACE_4926.
* CoA + Apo-[acyl-carrier protein] => Acyl-carrier protein + Adenosine 3',5'-bisphosphate. CoA + Apo-[acyl-carrier protein] <=> Adenosine 3',5'-bisphosphate + Acyl-carrier protein (R01625, EC 2.7.8.7). Catalysed by holo-[acyl-carrier protein] synthase: acpS (SACE_6767).
* Pyruvate => (S)-2-Acetolactate. (S)-2-Acetolactate + CO2 <=> 2 Pyruvate (R00226, EC 2.2.1.6). Catalysed by acetolactate synthase I/II/III large subunit: ilvB1 (SACE_3465), ilvB1 (SACE_4565), ilvX (SACE_3908), ilvB4 (SACE_5632), ilvB (SACE_0604), ilvB (SACE_6159); acetolactate synthase I/III small subunit: ilvN (SACE_6158).
* (S)-2-Acetolactate => (R)-2,3-Dihydroxy-3-methylbutanoate. (R)-2,3-Dihydroxy-3-methylbutanoate + NADP+ <=> (S)-2-Acetolactate + NADPH + H+ (R04439, EC 1.1.1.86). Catalysed by ketol-acid reductoisomerase: ilvC (SACE_6157).
* (R)-2,3-Dihydroxy-3-methylbutanoate => 3-Methyl-2-oxobutanoic acid. (R)-2,3-Dihydroxy-3-methylbutanoate <=> 3-Methyl-2-oxobutanoic acid + H2O (R04441, EC 4.2.1.9). Catalysed by dihydroxy-acid dehydratase: ilvD (SACE_1280), ilvD (SACE_6161).
* 5,6-Dihydrouracil => 3-Ureidopropionate. 5,6-Dihydrouracil + H2O <=> 3-Ureidopropionate (R02269, EC 3.5.2.2). Catalysed by dihydropyrimidinase: pydB (SACE_3419).
* 3-Ureidopropionate => beta-Alanine. 3-Ureidopropionate + H2O <=> beta-Alanine + CO2 + Ammonia (R00905, EC 3.5.1.6). Catalysed by beta-ureidopropionase: SACE_3417; beta-ureidopropionase / N-carbamoyl-L-amino-acid hydrolase: SACE_6405.
* Pantetheine => Pantetheine 4'-phosphate. ATP + Pantetheine <=> ADP + Pantetheine 4'-phosphate (R02971, EC 2.7.1.33). Catalysed by type I pantothenate kinase: coaA; type III pantothenate kinase: SACE_0408.
* N-((R)-Pantothenoyl)-L-cysteine => (R)-4'-Phosphopantothenoyl-L-cysteine. ATP + N-((R)-Pantothenoyl)-L-cysteine <=> ADP + (R)-4'-Phosphopantothenoyl-L-cysteine (R04391, EC 2.7.1.33). Catalysed by type I pantothenate kinase: coaA; type III pantothenate kinase: SACE_0408.

## Modules complete in this genome
* Valine/isoleucine biosynthesis, pyruvate => valine / 2-oxobutanoate => isoleucine (M00019)
* Pantothenate biosynthesis, valine/L-aspartate => pantothenate (M00119)
* Coenzyme A biosynthesis, pantothenate => CoA (M00120)
